Ubiquinone biosynthesis in Qipengyuania gaetbuli

Class: Cofactor biosynthesis. Proteins placed by automatic annotation (unreviewed entries).

Member: 4-hydroxybenzoate polyprenyltransferase (EC 2.5.1.39). Genes: ubiA (GRI42_07210, A0A844Y0J9)
  all-trans-octaprenyl diphosphate + 4-hydroxybenzoate = 4-hydroxy-3-(all-trans-octaprenyl)benzoate + diphosphate [RHEA:27782]
Member: 2-methoxy-6-polyprenyl-1,4-benzoquinol methylase (EC 2.1.1.201); demethylmenaquinone methyltransferase (EC 2.1.1.163). Genes: ubiE (GRI42_09870, A0A844Y2G0)
  a 2-methoxy-6-(all-trans-polyprenyl)benzene-1,4-diol + S-adenosyl-L-methionine = a 5-methoxy-2-methyl-3-(all-trans-polyprenyl)benzene-1,4-diol + S-adenosyl-L-homocysteine + H(+) [RHEA:28286]
  a 2-demethylmenaquinol + S-adenosyl-L-methionine = a menaquinol + S-adenosyl-L-homocysteine + H(+) [RHEA:42640]
Member: 3-demethylubiquinol 3-O-methyltransferase (EC 2.1.1.64); 2-polyprenyl-6-hydroxyphenol methylase (EC 2.1.1.222). Genes: ubiG (GRI42_09800, A0A844Y2P4)
  a 3-demethylubiquinol + S-adenosyl-L-methionine = a ubiquinol + S-adenosyl-L-homocysteine + H(+) [RHEA:44380]
  a 3-(all-trans-polyprenyl)benzene-1,2-diol + S-adenosyl-L-methionine = a 2-methoxy-6-(all-trans-polyprenyl)phenol + S-adenosyl-L-homocysteine + H(+) [RHEA:31411]
Member: 3-demethoxyubiquinol 3-hydroxylase (EC 1.14.99.60). Genes: coq7 (GRI42_11695, A0A844Y2A2)
  a 5-methoxy-2-methyl-3-(all-trans-polyprenyl)benzene-1,4-diol + AH2 + O2 = a 3-demethylubiquinol + A + H2O [RHEA:50908]
Other members. Genes: GRI42_01480 (A0A844XVR2), ubiB (GRI42_09865, A0A844Y1A9)
